A KEGG organism pathway
Organism: Molothrus aeneus (bronzed cowbird) (Eukaryotes > Animals > Birds > Passeriformes)
Derived from the reference map by orthology, which does not show that the pathway is active here.
Only part of this genome's gene assignments is listed here.

[Interactions and regulation (reference wiring, genes placed by orthology)]
* NRCAM binds NRCAM.
* NRCAM activates PLXNA4/PLXNA1/PLXNA2, ANK3, EZR and KCNQ2.
* ANK3 binds SPTBN1 group (SPTBN1, SPTBN5, SPTBN4, SPTAN1, SPTBN2).
* EZR binds ACTB/ACTG1/136562128 [ACTB_G1].
* PTK2 activates FYN/SRC.
* FYN/SRC activates RHOA.
* F11R binds F11R.
* F11R activates AFDN, RAPGEF6/RAPGEF2, the complex of PARD3 + PARD6G/PARD6B/136561323 [PARD6] + PRKCI and TJP2.
* RAPGEF6/RAPGEF2 activates RAP1B.
* AFDN activates RAP1B.
* NFASC binds NRCAM.
* CNTN1 binds NRCAM.
* GLDN binds NRCAM.
* NTN3/NTN1 binds UNC5C group (UNC5C, UNC5B, UNC5A, UNC5D).
* UNC5C group activates PTPN11.
* SRC activates UNC5C group by phosphorylation.
* PTK2 activates UNC5C group by phosphorylation.
* PLCG1/PLCG2/136567423 [PLCG1] activates D-myo-Inositol 1,4,5-trisphosphate.
* ITGA5/ITGB3 binds F11R.
* ITGB2 binds F11R.
* JAM3 binds JAM3.
* JAM3 activates the complex of PARD3 + PARD6G/PARD6B/136561323 [PARD6] + PRKCI and TJP2.
* ITGB2 binds JAM3.
* GLDN binds NFASC.
* NFASC activates ANK3, EZR and SCN8A.
* SLIT1/SLIT2 binds ROBO1.
* ROBO1 activates ABL1.
* ROBO1 inhibits AKT3/AKT1/AKT2.
* ABL1 inhibits CTNNB1 by phosphorylation.
* AKT3/AKT1/AKT2 inhibits GSK3B by phosphorylation.
* GSK3B inhibits CTNNB1 by phosphorylation.
* ITGA5/ITGB3 binds JAM3.
* IGSF5 binds IGSF5.
* IGSF5 activates MAGI1.
* MAGI1 activates RAP1B.
* NRCAM binds NFASC.
* The complex of CNTNAP1 + CNTN1 binds NFASC.
* The complex of WASL + PAK6/PAK2 activates ACTB/ACTG1/136562128 [ACTB_G1].
* ESAM binds ESAM.
* ESAM activates MAGI1.
* CLMP binds CLMP.
* RAPGEF6 activates RAP1B.
* CNTN1 binds CNTN1.
* CNTN1 activates FYN.
* NFASC binds CNTN1.
* NRCAM binds CNTN1.
* PTPRZ1 binds CNTN1.
* CNTNAP1 activates CNTN1.
* SLIT2 binds ROBO1.
* ROBO1 activates UNC5C group, CDC42, PXN and GIT1.
* UNC5C group inhibits KDR.
* GIT1 inhibits ARF6.
* PXN inhibits ARF6.
* CDC42 activates BAIAP2.
* BAIAP2 indirectly activates ACTB/ACTG1/136562128 [ACTB_G1].
* PTPRF binds PTPRF.
* PTPRF activates the complex of CASKIN1/CASKIN2 + CASK and TRIO.
* TRIO activates RHOA.
* LRRC4C binds PTPRF.
* NPHS2 activates TRPC6 and ACTB/ACTG1/136562128 [ACTB_G1].
* MAGI1 activates ACTB/ACTG1/136562128 [ACTB_G1].
* WASL indirectly activates ARPC5 group (ARPC5, ARPC5L, ARPC4, ARPC3, ARPC1B, ARPC1A, ACTR3, ACTR3B, ARPC2).
* ARPC5 group activates ACTB/ACTG1/136562128 [ACTB_G1].
* CTNNB1 binds 136561124 [CDH1].
* MPZ binds MPZ.
* MPZ activates 136554957 [PMP2] and PMP22.
* RHOA indirectly activates PTK2, BCAR1, PXN and MYLK/MYLK3.
* RHOA activates MSN/RDX/EZR and ACTN1/ACTN4.
* ACTN1/ACTN4 binds ACTB/ACTG1/136562128 [ACTB_G1].
* MSN/RDX/EZR binds ACTB/ACTG1/136562128 [ACTB_G1].
* PRKCA/PRKCB indirectly activates MAPK11 group (MAPK11, MAPK12, MAPK13, MAPK14), MAPK10/MAPK8/MAPK9 and MAPK1.
* SH2D1A activates FYN.
* FYN activates PRKCQ and INPP5D by phosphorylation.
* NECTIN3/NECTIN4 binds NECTIN3.
* NECTIN3 activates AFDN.
* AFDN activates SSX2IP, ACTN1/ACTN4, SORBS1, VCL and CDC42.
* SSX2IP activates ACTB/ACTG1/136562128 [ACTB_G1].
* ACTN1/ACTN4 activates ACTB/ACTG1/136562128 [ACTB_G1].
* CDC42 indirectly activates IQGAP1.
* RAP1B indirectly activates IQGAP1.
* SORBS1 activates ACTB/ACTG1/136562128 [ACTB_G1].
* VCL activates ACTB/ACTG1/136562128 [ACTB_G1].
* NECTIN4 binds NECTIN4.
* NECTIN4 activates AFDN.
* CADM3 binds CADM3.
* CADM3 activates CASK and MPP3/PALS2.
* MPP3/PALS2 indirectly activates ACTB/ACTG1/136562128 [ACTB_G1].
* CASK indirectly activates ACTB/ACTG1/136562128 [ACTB_G1].
* FYN activates PLCG1/PLCG2/136567423 [PLCG1] by phosphorylation.
* PLCG1/PLCG2/136567423 [PLCG1] indirectly activates Calcium cation.
* PLCG1/PLCG2/136567423 [PLCG1] indirectly activates MAPK1.
* GRB2 indirectly activates PIK3R3 group (PIK3R3, PIK3R2, PIK3R1, PIK3CB, PIK3CA, PIK3CD).
* PIK3R3 group indirectly activates AKT3/AKT1/AKT2.
* AKT3/AKT1/AKT2 inhibits FOXO1 by phosphorylation.
* GRB2 activates INPP5D.
* INPP5D indirectly inhibits MAP2K1/MAP2K2, PIK3R3 group and TRAF6.
* VAV3/VAV2/VAV1 indirectly activates PLCG1/PLCG2/136567423 [PLCG1].
* CD86 binds CD28.
* CD28 activates PIK3R3 group and GRB2.
* PIK3R3 group indirectly activates PDPK1.
* PDPK1 indirectly activates AKT3/AKT1/AKT2.

[Genes]
* MYLK (136558934): myosin-light-chain kinase [K00907; EC 2.7.11.18]
* MYLK3 (136561298): myosin-light-chain kinase [K00907; EC 2.7.11.18]
* PIK3CB (136560512): phosphatidylinositol-4,5-bisphosphate 3-kinase catalytic subunit alpha/beta/delta [K00922; EC 2.7.1.153]
* PIK3CA (136560860): phosphatidylinositol-4,5-bisphosphate 3-kinase catalytic subunit alpha/beta/delta [K00922; EC 2.7.1.153]
* PIK3CD (136565364): phosphatidylinositol-4,5-bisphosphate 3-kinase catalytic subunit alpha/beta/delta [K00922; EC 2.7.1.153]
* PLCG1 (136564015): phosphatidylinositol phospholipase C, gamma-1 [K01116; EC 3.1.4.11]
* 136567423: phosphatidylinositol phospholipase C, gamma-1 [K01116; EC 3.1.4.11]
* CTNNB1 (136560418): catenin beta 1 [K02105]
* PIK3R3 (136559816): phosphoinositide-3-kinase regulatory subunit alpha/beta/delta [K02649]
* PIK3R2 (136566850): phosphoinositide-3-kinase regulatory subunit alpha/beta/delta [K02649]
* PIK3R1 (136568695): phosphoinositide-3-kinase regulatory subunit alpha/beta/delta [K02649]
* PRKCA (136566632): classical protein kinase C alpha type [K02677; EC 2.7.11.13]
* GSK3B (136571604): glycogen synthase kinase 3 beta [K03083; EC 2.7.11.26]
* INPP5D (136560682): phosphatidylinositol-3,4,5-trisphosphate 5-phosphatase 1 [K03084; EC 3.1.3.86]
* TRAF6 (136557437): TNF receptor-associated factor 6 [K03175; EC 2.3.2.27]
* FGA (136555990): fibrinogen alpha chain [K03903]
* FGB (136555989): fibrinogen beta chain [K03904]
* FGG (136555991): fibrinogen gamma chain [K03905]
* PARD3 (136557563): partitioning defective protein 3 [K04237]
* RASA1 (136569454): Ras GTPase-activating protein 1 [K04352]
* FGFR1 (136567545): fibroblast growth factor receptor 1 [K04362; EC 2.7.10.1]
* GRB2 (136566440): growth factor receptor-bound protein 2 [K04364]
* MAP2K1 (136561931): mitogen-activated protein kinase kinase 1 [K04368; EC 2.7.12.2]
* MAP2K2 (136566876): mitogen-activated protein kinase kinase 2 [K04369; EC 2.7.12.2]
* MAPK1 (136564195): mitogen-activated protein kinase 1/3 [K04371; EC 2.7.11.24]
* CDC42 (136565490): cell division control protein 42 [K04393]
* PAK2 (136560556): p21-activated kinase 2 [K04410; EC 2.7.11.1]
* MAPK10 (136555388): mitogen-activated protein kinase 8/9/10 (c-Jun N-terminal kinase) [K04440; EC 2.7.11.24]
* MAPK8 (136559758): mitogen-activated protein kinase 8/9/10 (c-Jun N-terminal kinase) [K04440; EC 2.7.11.24]
* MAPK9 (136563238): mitogen-activated protein kinase 8/9/10 (c-Jun N-terminal kinase) [K04440; EC 2.7.11.24]
* MAPK11 (136557093): p38 MAP kinase [K04441; EC 2.7.11.24]
* MAPK12 (136557094): p38 MAP kinase [K04441; EC 2.7.11.24]
* MAPK13 (136566320): p38 MAP kinase [K04441; EC 2.7.11.24]
* MAPK14 (136566321): p38 MAP kinase [K04441; EC 2.7.11.24]
* AKT3 (136554554): RAC serine/threonine-protein kinase [K04456; EC 2.7.11.1]
* AKT1 (136557839): RAC serine/threonine-protein kinase [K04456; EC 2.7.11.1]
* AKT2 (136569570): RAC serine/threonine-protein kinase [K04456; EC 2.7.11.1]
* RHOA (136561515): Ras homolog gene family, member A [K04513]
* IL1RAP (136560785): interleukin 1 receptor accessory protein [K04723]
* SCN8A (136567949): voltage-gated sodium channel type VIII alpha [K04840]
* KCNA1 (136568409): potassium voltage-gated channel Shaker-related subfamily A member 1 [K04874]
* KCNA2 (136566304): potassium voltage-gated channel Shaker-related subfamily A member 2 [K04875]
* KCNQ2 (136563908): potassium voltage-gated channel KQT-like subfamily member 2 [K04927]
* TRPC6 (136570157): transient receptor potential cation channel subfamily C member 6 [K04969]
* KDR (136556045): kinase insert domain protein receptor [K05098; EC 2.7.10.1]
* NTRK3 (136561953): neurotrophic tyrosine kinase, receptor type 3 [K05101; EC 2.7.10.1]
* CD86 (136569300): CD86 antigen [K05413]
* BAIAP2 (136566616): BAI1-associated protein 2 [K05627]
* MAGI1 (136561758): atrophin-1 interacting protein 3 (BAI1-associated protein 1) [K05631]
* 136561124: cadherin 1, type 1, E-cadherin [K05689]
* 136562128: actin beta/gamma 1 [K05692]
* ACTB (136563301): actin beta/gamma 1 [K05692]
* ACTG1 (136566662): actin beta/gamma 1 [K05692]
* PTPRF (136560363): receptor-type tyrosine-protein phosphatase F [K05695; EC 3.1.3.48]
* ACTN1 (136558495): actinin alpha 1/4 [K05699]
* ACTN4 (136570146): actinin alpha 1/4 [K05699]
* VCL (136559721): vinculin [K05700]
* AFDN (136554613): afadin [K05702]
* FYN (136554812): tyrosine-protein kinase Fyn [K05703; EC 2.7.10.2]
* SRC (136563775): tyrosine-protein kinase Src [K05704; EC 2.7.10.2]
* ITGB1 (136557606): integrin beta 1 [K05719]
* PTK2 (136567235): focal adhesion kinase 1 [K05725; EC 2.7.10.2]
* BCAR1 (136561263): breast cancer anti-estrogen resistance 1 [K05726]
* CSK (136562005): C-terminal Src kinase [K05728; EC 2.7.10.4]
* VAV3 (136559957): guanine nucleotide exchange factor VAV [K05730]
* VAV2 (136564630): guanine nucleotide exchange factor VAV [K05730]
* VAV1 (136569919): guanine nucleotide exchange factor VAV [K05730]
* PAK6 (136557931): p21-activated kinase 6 [K05735; EC 2.7.11.1]
* GIT1 (136564925): G protein-coupled receptor kinase interactor 1 [K05737]
* ARPC5 (136560296): actin related protein 2/3 complex, subunit 5 [K05754]
* ARPC5L (136564605): actin related protein 2/3 complex, subunit 5 [K05754]
* ARPC4 (136561540): actin related protein 2/3 complex, subunit 4 [K05755]
* ARPC3 (136564238): actin related protein 2/3 complex, subunit 3 [K05756]
* ARPC1B (136563444): actin related protein 2/3 complex, subunit 1A/1B [K05757]
* ARPC1A (136563586): actin related protein 2/3 complex, subunit 1A/1B [K05757]
* ARPC2 (136558631): actin related protein 2/3 complex, subunit 2 [K05758]
* PXN (136564315): paxillin [K05760]
* RDX (136553336): radixin [K05762]
* MSN (136562485): moesin [K05763]
* LYN (136554618): tyrosine-protein kinase Lyn [K05854; EC 2.7.10.2]
* PLCG2 (136561128): phosphatidylinositol phospholipase C, gamma-2 [K05859; EC 3.1.4.11]
* PRKCI (136560538): atypical protein kinase C iota type [K06069; EC 2.7.11.13]
* SSX2IP (136559969): synovial sarcoma, X breakpoint 2 interacting protein [K06085]
* SORBS1 (136559306): sorbin and SH3 domain containing protein 1 [K06086]
* F11R (136568103): junctional adhesion molecule 1 [K06089]
* PARD6G (136554227): partitioning defective protein 6 [K06093]
* 136561323: partitioning defective protein 6 [K06093]
* PARD6B (136564030): partitioning defective protein 6 [K06093]
* MPDZ (136569451): multiple PDZ domain protein [K06095]
* TJP2 (136568609): tight junction protein 2 [K06098]
* CASK (136553746): calcium/calmodulin-dependent serine protein kinase [K06103; EC 2.7.11.1]
* SPTAN1 (136564554): spectrin alpha, non-erythrocytic (fodrin) [K06114]
* SPTBN1 (136554229): spectrin beta, non-erythrocytic 1/4/5 [K06115]
* SPTBN5 (136557965): spectrin beta, non-erythrocytic 1/4/5 [K06115]
* SPTBN4 (136569860): spectrin beta, non-erythrocytic 1/4/5 [K06115]
* PDPK1 (136563408): 3-phosphoinositide dependent protein kinase-1 [K06276; EC 2.7.11.1]
* CD2 (136568310): T-cell surface glycoprotein CD2 [K06449]
* ITGB2 (136558751): integrin beta 2 [K06464]
* CD28 (136559048): CD28 antigen [K06470]
* ITGA4 (136558861): integrin alpha 4 [K06483]
* ITGA5 (136567804): integrin alpha 5 [K06484]
* NCAM1 (136565738): neural cell adhesion molecule [K06491]
* NCAM2 (136571504): neural cell adhesion molecule [K06491]
* ITGB3 (136567451): integrin beta 3 [K06493]
* NECTIN3 (136571560): poliovirus receptor-related protein 3 [K06592]
* NECTIN4 (136568326): poliovirus receptor-related 4 [K06593]
* ABL1 (136564686): abelson tyrosine-protein kinase 1 [K06619; EC 2.7.10.2]
* ROBO1 (136571495): roundabout, axon guidance receptor 1 [K06753]
* NRCAM (136556966): neuronal cell adhesion molecule [K06756]
* NFASC (136566383): neurofascin [K06757]
* CNTN1 (136556961): contactin 1 [K06759]
* MPZ (136568344): myelin protein zero [K06770]
* CADM3 (136568335): cell adhesion molecule 3 [K06780]
* JAM3 (136565634): junctional adhesion molecule 3 [K06785]
* IGSF5 (136571330): junctional adhesion molecule 4 [K06786]
* ESAM (136565690): endothelial cell adhesion molecule [K06787]
* CLMP (136565765): adipocyte-specific adhesion molecule [K06789]
* PLXNA4 (136557325): plexin A [K06820]
* PLXNA1 (136561871): plexin A [K06820]
* PLXNA2 (136566276): plexin A [K06820]
* SLIT1 (136559243): slit 1 [K06838]
* SLIT2 (136555677): slit 2 [K06839]
* NTN3 (136563436): netrin 1 [K06843]
* NTN1 (136566532): netrin 1 [K06843]
* FOXO1 (136553422): forkhead box protein O1 [K07201]
* PTPN11 (136564176): tyrosine-protein phosphatase non-receptor type 11 [K07293; EC 3.1.3.48]
* TUBB3 (136561045): tubulin beta [K07375]
* 136562225: tubulin beta [K07375]
* 136562243: tubulin beta [K07375]
* TUBB1 (136563828): tubulin beta [K07375]
* TUBB6 (136563839): tubulin beta [K07375]
* TUBB4B (136564606): tubulin beta [K07375]
* 136570669: tubulin beta [K07375]
* NLGN4X (136553658): neuroligin [K07378]
* NLGN1 (136560937): neuroligin [K07378]
* NLGN3 (136562813): neuroligin [K07378]
* NLGN2 (136569589): neuroligin [K07378]
* CNTNAP1 (136567338): contactin associated protein 1 [K07379]
* UNC5C (136555416): netrin receptor unc-5 [K07521]
* UNC5B (136559606): netrin receptor unc-5 [K07521]
* UNC5A (136563195): netrin receptor unc-5 [K07521]
* UNC5D (136567762): netrin receptor unc-5 [K07521]
* LRRC4C (136557409): netrin-G1 ligand [K07523]
* RAP1B (136556697): Ras-related protein Rap-1B [K07836]
* ARF6 (136557841): ADP-ribosylation factor 6 [K07941]
* SH2D1A (136562702): SH2 domain-containing protein 1A [K07990]
* EZR (136553942): ezrin [K08007]
* RAPGEF2 (136555510): Rap guanine nucleotide exchange factor 2 [K08018]
* RAPGEF6 (136563002): Rap guanine nucleotide exchange factor 6 [K08020]
* PTPRZ1 (136557062): receptor-type tyrosine-protein phosphatase zeta [K08114; EC 3.1.3.48]
* TRIO (136562740): triple functional domain protein [K08810; EC 2.7.11.1]
* ANK3 (136559710): ankyrin-3 [K09259]
* MYH9 (136556381): myosin heavy chain 9/10/11/14 [K10352]
* MYH11 (136563272): myosin heavy chain 9/10/11/14 [K10352]
* MYH10 (136566572): myosin heavy chain 9/10/11/14 [K10352]
* 136564227: dynein light chain LC8-type [K10418]
* DYNLL2 (136565048): dynein light chain LC8-type [K10418]
* 136567875: myosin light chain 6 [K12751]
* ERC1 (136556430): ELKS/RAB6-interacting/CAST family member 1 [K16072]
* GLDN (136562180): gliomedin [K16364]
* IQGAP1 (136562234): Ras GTPase-activating-like protein IQGAP1 [K16848]
* PRKCQ (136556714): novel protein kinase C theta type [K18052; EC 2.7.11.13]
* NPHS2 (136560209): podocin [K18268]
* ACTR3 (136558883): actin-related protein 3 [K18584]
* ACTR3B (136561131): actin-related protein 3 [K18584]
* PMP22 (136566487): peripheral myelin protein 22 [K19289]
* PRKCB (136563464): classical protein kinase C beta type [K19662; EC 2.7.11.13]
* MTSS2 (136561448): metastasis suppressor protein 1 [K20128]
* MTSS1 (136566880): metastasis suppressor protein 1 [K20128]
* GRIP1 (136556739): glutamate receptor-interacting protein [K20251]
* GRIP2 (136561579): glutamate receptor-interacting protein [K20251]
* CASKIN1 (136563366): CASK-interacting protein [K21952]
* CASKIN2 (136566586): CASK-interacting protein [K21952]
* WASL (136557079): neural Wiskott-Aldrich syndrome protein [K23612]
* SPTBN2 (136569942): spectrin beta, non-erythrocytic 2 [K23932]
* MPP3 (136567340): MAGUK p55 subfamily member 3 [K24049]
* 136554957: myelin P2 protein [K24977]
* SLITRK1 (136553503): SLIT and NTRK-like protein 1 [K25832]
* SLITRK2 (136562747): SLIT and NTRK-like protein 2 [K25833]
* SLITRK3 (136560633): SLIT and NTRK-like protein 3 [K25834]
* SLITRK6 (136571201): SLIT and NTRK-like protein 6 [K25837]
* PALS2 (136559435): MAGUK p55 subfamily member 6 [K28619]

Name of this pathway: IgSF CAM signaling - Molothrus aeneus (bronzed cowbird)
KEGG pathway maen04517
